L-kynurenine degradation in Gymnopilus dilepis

Class: Amino-acid degradation. Proteins placed by automatic annotation (unreviewed entries).

Sub-pathway: L-alanine and anthranilate from L-kynurenine
Step 1 of 1: kynureninase (EC 3.7.1.3). Genes: BNA5 (CVT26_006897, A0A409W0W7)
  3-hydroxy-L-kynurenine + H2O = 3-hydroxyanthranilate + L-alanine + H(+) [RHEA:25143]
  L-kynurenine + H2O = anthranilate + L-alanine + H(+) [RHEA:16813]
